Folate biosynthesis in Haliovirga abyssi IC12

Genome GCF_030295325.1 (Fusobacteriota); 7 of 9 orthologous groups present.

- FolE, GTP cyclohydrolase I (COG0302; EC 3.5.4.16): RDY08_RS02890 (WP_307904922.1, 188 aa)
  GTP + H2O = 7,8-dihydroneopterin 3'-triphosphate + formate + H(+)
- NIF3, GTP cyclohydrolase II (COG0327; EC 3.5.4.16): RDY08_RS01625 (WP_307904684.1, 366 aa), RDY08_RS06730 (WP_307903607.1, 315 aa), RDY08_RS08290 (WP_307903904.1, 316 aa)
  GTP + H2O = 7,8-dihydroneopterin 3'-triphosphate + formate + H(+)
- FolB, Dihydroneopterin aldolase (COG1539; EC 4.1.2.25): RDY08_RS07900 (WP_307903828.1, 116 aa)
  7,8-dihydroneopterin = 6-hydroxymethyl-7,8-dihydropterin + glycolaldehyde
- FolK, 7,8-dihydro-6-hydroxymethylpterin-pyrophosphokinase (COG0801; EC 2.7.6.3): RDY08_RS07895 (WP_307903827.1, 292 aa)
  6-hydroxymethyl-7,8-dihydropterin + ATP = (7,8-dihydropterin-6-yl)methyl diphosphate + AMP + H(+)
- FolP, Dihydropteroate synthase (COG0294; EC 2.5.1.15): RDY08_RS02495 (WP_307904847.1, 401 aa)
  (7,8-dihydropterin-6-yl)methyl diphosphate + 4-aminobenzoate = 7,8-dihydropteroate + diphosphate
- FolC, Folylpolyglutamate synthase/Dihydrofolate synthase (COG0285; EC 6.3.2.12;EC 6.3.2.17): RDY08_RS07920 (WP_307903832.1, 413 aa)
  7,8-dihydropteroate + L-glutamate + ATP = 7,8-dihydrofolate + ADP + phosphate + H(+); (6S)-5,6,7,8-tetrahydrofolyl-(gamma-L-Glu)(n) + L-glutamate + ATP = (6S)-5,6,7,8-tetrahydrofolyl-(gamma-L-Glu)(n+1) + ADP + phosphate + H(+)
- FolA, Dihydrofolate reductase (COG0262; EC 1.5.1.3): RDY08_RS11295 (WP_307905521.1, 160 aa)
  (6S)-5,6,7,8-tetrahydrofolate + NADP(+) = 7,8-dihydrofolate + NADPH + H(+)
Not found in this genome: FolE2 (COG1469), PhoA (COG1785)
